Protein homeostasis > ubiquitin-proteasome system > 26S proteasome > 20S core particle > beta-type components > component beta type-3
Salvia bowleyana, MapMan bin assignment (PLAZA 5.0)

Identifier: 19.2.5.1.2.3
Parent bin: Protein homeostasis > ubiquitin-proteasome system > 26S proteasome > 20S core particle > beta-type components

Genes assigned to this bin (1):
- SalBow7G1033
